Organism: Homo sapiens
Evidence: text mining, prediction, high-throughput screens or automatic expansion of pathway diagrams; not curated as such by hand

Text-mined or predicted regulation:
- Transcription factors without a cited paper, each regulates transcription of [this gene product]: CEBPA, CTCF, EGR1, ESR1, FOS, FOXA1, GATA2, GATA3, HNF4A, STAT1, TFAP2C, ZNF263 [PAZAR, DoRothEA confidence D]; ZBTB7A [ENCODE-proximal]

Target: MRPL14
Identifier: Q6P1L8
Protein name: Large ribosomal subunit protein uL14m